Pathway: Pyruvate metabolism - Burkholderia metallica
KEGG pathway bmec00620
Organism: Burkholderia metallica (Prokaryotes > Bacteria > Betaproteobacteria > Burkholderia)
Projected from a reference pathway through KEGG orthologs, so not all of it need apply to this organism.
Class: Metabolism > Carbohydrate metabolism

## Pyruvate oxidation, pyruvate => acetyl-CoA (module M00307, complete in this genome)
Step 1: Pyruvate + Thiamin diphosphate => 2-(alpha-Hydroxyethyl)thiamine diphosphate. Pyruvate + Thiamin diphosphate <=> 2-(alpha-Hydroxyethyl)thiamine diphosphate + CO2 (R00014, EC 1.2.4.1). Catalysed by pyruvate dehydrogenase E1 component: aceE (WJ16_11020).
Step 2: 2-(alpha-Hydroxyethyl)thiamine diphosphate + Enzyme N6-(lipoyl)lysine <=> [Dihydrolipoyllysine-residue acetyltransferase] S-acetyldihydrolipoyllysine + Thiamin diphosphate (R03270, EC 1.2.4.1). Catalysed by pyruvate dehydrogenase E1 component: aceE.
Step 3: [Dihydrolipoyllysine-residue acetyltransferase] S-acetyldihydrolipoyllysine <=> Acetyl-CoA + Enzyme N6-(dihydrolipoyl)lysine. Acetyl-CoA + Enzyme N6-(dihydrolipoyl)lysine <=> CoA + [Dihydrolipoyllysine-residue acetyltransferase] S-acetyldihydrolipoyllysine (R02569, EC 2.3.1.12). Catalysed by pyruvate dehydrogenase E2 component (dihydrolipoyllysine-residue acetyltransferase): WJ16_09415, WJ16_11015.
  Alternative to steps 1-3: Pyruvate => Acetyl-CoA. Pyruvate + CoA + NAD+ <=> Acetyl-CoA + CO2 + NADH + H+ (R00209, EC 1.2.1.104). Catalysed by pyruvate dehydrogenase E1 component: aceE; dihydrolipoyl dehydrogenase: WJ16_05855, WJ16_07305, WJ16_11010; pyruvate dehydrogenase E2 component (dihydrolipoyllysine-residue acetyltransferase): WJ16_09415, WJ16_11015.
Step 4: Enzyme N6-(dihydrolipoyl)lysine <=> Enzyme N6-(lipoyl)lysine. Enzyme N6-(dihydrolipoyl)lysine + NAD+ <=> Enzyme N6-(lipoyl)lysine + NADH + H+ (R07618, EC 1.8.1.4). Catalysed by dihydrolipoyl dehydrogenase: WJ16_05855, WJ16_07305, WJ16_11010.

## Phosphate acetyltransferase-acetate kinase pathway, acetyl-CoA => acetate (module M00579, complete in this genome)
Step 1: Acetyl-CoA <=> Acetyl phosphate. Acetyl-CoA + Orthophosphate <=> CoA + Acetyl phosphate (R00230, EC 2.3.1.8). Catalysed by phosphate acetyltransferase: WJ16_26180.
Step 2: Acetyl phosphate <=> Acetate. ATP + Acetate <=> ADP + Acetyl phosphate (R00315, EC 2.7.2.1). Catalysed by acetate kinase: WJ16_26205.

## CAM (Crassulacean acid metabolism), dark (module M00168, complete in this genome)
Step 1: Phosphoenolpyruvate + CO2 => Oxaloacetate. Orthophosphate + Oxaloacetate <=> H2O + Phosphoenolpyruvate + CO2 (R00345, EC 4.1.1.31). Catalysed by phosphoenolpyruvate carboxylase: WJ16_12480.
Step 2: Oxaloacetate <=> (S)-Malate. (S)-Malate + NAD+ <=> Oxaloacetate + NADH + H+ (R00342, EC 1.1.1.37). Catalysed by malate dehydrogenase: WJ16_23765.

## Further reactions
  (S)-Malate <=> Pyruvate + CO2. (S)-Malate + NADP+ <=> Pyruvate + CO2 + NADPH + H+ (R00216, EC 1.1.1.40). Catalysed by malate dehydrogenase (oxaloacetate-decarboxylating)(NADP+): WJ16_01180, WJ16_02765, WJ16_21610.
  Pyruvate <=> Phosphoenolpyruvate. ATP + Pyruvate + H2O <=> AMP + Phosphoenolpyruvate + Orthophosphate (R00199, EC 2.7.9.2). Catalysed by pyruvate, water dikinase: WJ16_10280.
  Phosphoenolpyruvate => Pyruvate. ATP + Pyruvate <=> ADP + Phosphoenolpyruvate (R00200, EC 2.7.1.40). Catalysed by pyruvate kinase: WJ16_13475.
  Acetyl phosphate => Acetate. Acetyl phosphate + H2O <=> Acetate + Orthophosphate (R00317, EC 3.6.1.7). Catalysed by acylphosphatase: WJ16_32025.
  Acetate <=> Acetyl adenylate. ATP + Acetate <=> Diphosphate + Acetyl adenylate (R00316, EC 6.2.1.1). Catalysed by acetyl-CoA synthetase: WJ16_06275, WJ16_11385, WJ16_16590, WJ16_29435, WJ16_30235.
  Acetyl adenylate <=> Acetyl-CoA. Acetyl adenylate + CoA <=> AMP + Acetyl-CoA (R00236, EC 6.2.1.1). Catalysed by acetyl-CoA synthetase: WJ16_06275, WJ16_11385, WJ16_16590, WJ16_29435, WJ16_30235.
  Acetyl-CoA => Acetoacetyl-CoA. 2 Acetyl-CoA <=> CoA + Acetoacetyl-CoA (R00238, EC 2.3.1.9). Catalysed by acetyl-CoA C-acetyltransferase: WJ16_09175, WJ16_14120, WJ16_16600, WJ16_17320.
  Acetyl-CoA => (S)-Malate. (S)-Malate + CoA <=> Acetyl-CoA + H2O + Glyoxylate (R00472, EC 2.3.3.9). Catalysed by malate synthase: WJ16_10525, WJ16_32445.
  Pyruvate => Acetate. Pyruvate + Ubiquinone + H2O <=> Acetate + Ubiquinol + CO2 (R03145, EC 1.2.5.1). Catalysed by pyruvate dehydrogenase (quinone): WJ16_17120, WJ16_21015.
  Acetate <=> Acetyl-CoA. Succinyl-CoA + Acetate <=> Acetyl-CoA + Succinate (R10343, EC 2.8.3.18). Catalysed by succinyl-CoA:acetate CoA-transferase: WJ16_24735.
  Acetyl-CoA => Malonyl-CoA. ATP + Acetyl-CoA + HCO3- <=> ADP + Orthophosphate + Malonyl-CoA (R00742, EC 6.4.1.2). Catalysed by acetyl-CoA carboxylase, biotin carboxylase subunit: WJ16_02635; acetyl-CoA carboxylase carboxyl transferase subunit alpha: WJ16_10700; acetyl-CoA carboxylase carboxyl transferase subunit beta: WJ16_23915; acetyl-CoA carboxylase biotin carboxyl carrier protein: WJ16_02640.
  Acetyl-CoA => alpha-Isopropylmalate. alpha-Isopropylmalate + CoA <=> Acetyl-CoA + 3-Methyl-2-oxobutanoic acid + H2O (R01213, EC 2.3.3.13). Catalysed by 2-isopropylmalate synthase: WJ16_11750, WJ16_14330, WJ16_20695.
  (R)-Lactate => Pyruvate. (R)-Lactate + 2 Ferricytochrome c <=> Pyruvate + 2 Ferrocytochrome c + 2 H+ (R00197, EC 1.1.2.4). Catalysed by D-lactate dehydrogenase (cytochrome): WJ16_03280.
  (R)-Lactate <=> Pyruvate. (R)-Lactate + NAD+ <=> Pyruvate + NADH + H+ (R00704, EC 1.1.1.28). Catalysed by D-lactate dehydrogenase: WJ16_03770.
  Phosphoenolpyruvate => Pyruvate. Nucleoside triphosphate + Pyruvate <=> NDP + Phosphoenolpyruvate (R02320, EC 2.7.1.40). Catalysed by pyruvate kinase: WJ16_13475.
  Oxaloacetate <=> Phosphoenolpyruvate. GTP + Oxaloacetate <=> GDP + Phosphoenolpyruvate + CO2 (R00431, EC 4.1.1.32). Catalysed by phosphoenolpyruvate carboxykinase (GTP): WJ16_26570.
  Oxaloacetate <=> Phosphoenolpyruvate. ITP + Oxaloacetate <=> IDP + Phosphoenolpyruvate + CO2 (R00726, EC 4.1.1.32). Catalysed by phosphoenolpyruvate carboxykinase (GTP): WJ16_26570.
  (S)-Malate <=> Fumarate. (S)-Malate <=> Fumarate + H2O (R01082, EC 4.2.1.2). Catalysed by fumarate hydratase, class I: WJ16_11400; fumarate hydratase, class II: WJ16_05095.
  (S)-Malate <=> Oxaloacetate. (S)-Malate + FAD <=> Oxaloacetate + FADH2 (R01257, EC 1.1.5.4). Catalysed by malate dehydrogenase (quinone): WJ16_20640.
  Ethanol <=> Acetaldehyde. Ethanol + NADP+ <=> Acetaldehyde + NADPH + H+ (R00746, EC 1.1.1.2). Catalysed by alcohol dehydrogenase (NADP+): WJ16_15740.
  Acetaldehyde <=> Acetyl-CoA. Acetaldehyde + CoA + NAD+ <=> Acetyl-CoA + NADH + H+ (R00228, EC 1.2.1.10). Catalysed by acetaldehyde dehydrogenase: WJ16_20005; acetaldehyde/propanal dehydrogenase: WJ16_26795.
  Acetaldehyde <=> Acetate. Acetaldehyde + NAD+ + H2O <=> Acetate + NADH + H+ (R00710, EC 1.2.1.3). Catalysed by aldehyde dehydrogenase (NAD+): WJ16_08955, WJ16_12450, WJ16_19400, WJ16_19460, WJ16_21300, WJ16_26300.
  Acetaldehyde <=> Acetate. Acetaldehyde + NADP+ + H2O <=> Acetate + NADPH + H+ (R00711, EC 1.2.1.-). Catalysed by aldehyde dehydrogenase: WJ16_00670.
  Ethanol <=> Acetaldehyde. Ethanol + NAD+ <=> Acetaldehyde + NADH + H+ (R00754, EC 1.1.1.1). Catalysed by S-(hydroxymethyl)glutathione dehydrogenase / alcohol dehydrogenase: WJ16_13360; alcohol dehydrogenase, propanol-preferring: WJ16_26240, WJ16_26510.
  (R)-S-Lactoylglutathione => (R)-Lactate. (R)-S-Lactoylglutathione + H2O <=> Glutathione + (R)-Lactate (R01736, EC 3.1.2.6). Catalysed by hydroxyacylglutathione hydrolase: WJ16_01035, WJ16_06095.
  (R)-Lactaldehyde <=> Methylglyoxal. (R)-Lactaldehyde + NAD+ <=> Methylglyoxal + NADH + H+ (R02527, EC 1.1.1.79). Catalysed by glyoxylate/hydroxypyruvate reductase: WJ16_15020, WJ16_26355.
  (R)-S-Lactoylglutathione <=> Methylglyoxal. (R)-S-Lactoylglutathione <=> Glutathione + Methylglyoxal (R02530, EC 4.4.1.5). Catalysed by lactoylglutathione lyase: WJ16_13885.
  Ethanol <=> Acetaldehyde. Ethanol + 2 Ferricytochrome c <=> 2 Ferrocytochrome c + Acetaldehyde + 2 H+ (R05198, EC 1.1.2.8). Catalysed by alcohol dehydrogenase (cytochrome c): WJ16_30215.

## Other genes on the map
  WJ16_05170: D-glycerate dehydrogenase [K00090; EC 1.1.1.79, 1.1.1.81, 1.1.1.215]
  WJ16_08820: D-glycerate dehydrogenase [K00090; EC 1.1.1.79, 1.1.1.81, 1.1.1.215]

## Modules complete in this genome
  Phosphate acetyltransferase-acetate kinase pathway, acetyl-CoA => acetate (M00579)
  CAM (Crassulacean acid metabolism), dark (M00168)
  Pyruvate oxidation, pyruvate => acetyl-CoA (M00307)
